Organism: Pyrenophora teres f. teres 0-1. Proteins placed by automatic annotation (unreviewed entries).

Sub-pathway: L-arginine from L-ornithine and carbamoyl phosphate
Step 3 of 3: argininosuccinate lyase (EC 4.3.2.1). Genes: PTT_09679 (E3RMJ6)
  2-(N(omega)-L-arginino)succinate = fumarate + L-arginine [RHEA:24020]

Sub-pathway: N(2)-acetyl-L-ornithine from L-glutamate
Step 1 of 4: amino-acid N-acetyltransferase (EC 2.3.1.1). Genes: PTT_02978 (E3RDT7)
  L-glutamate + acetyl-CoA = N-acetyl-L-glutamate + CoA + H(+) [RHEA:24292]
Step 1 of 4: amino-acid N-acetyltransferase (EC 2.3.1.1); glutamate N-acetyltransferase (EC 2.3.1.35). Genes: PTT_16255 (E3S1W6)
  L-glutamate + acetyl-CoA = N-acetyl-L-glutamate + CoA + H(+) [RHEA:24292]
  N(2)-acetyl-L-ornithine + L-glutamate = N-acetyl-L-glutamate + L-ornithine [RHEA:15349]
Step 2 of 4: acetylglutamate kinase (EC 2.7.2.8). Genes: PTT_11119 (E3RQT6)
  N-acetyl-L-glutamate + ATP = N-acetyl-L-glutamyl 5-phosphate + ADP [RHEA:14629]

Not placed at a step:
Other members. Genes: PTT_09712 (E3RMM2), PTT_11028 (E3RQL6)

Pathway: L-arginine biosynthesis (amino-acid biosynthesis) in Pyrenophora teres f. teres 0-1.
